phytochromobilin biosynthesis

Organism: Dianthus caryophyllus
Source: CarnationCyc enzyme list, placed on PMN pathways by enzyme name (computationally predicted pathway/genome database)

Identifier: PWY-7170
Pathway class: Cofactor, Carrier, and Vitamin Biosynthesis
Linked pathways: protoheme -> heme b biosynthesis I (aerobic)
Evidence in the reference record: experimental
References: PMID 16428602

Summary (from the reference record of this pathway):
Phytochromes are photoreceptors that respond to red and far-red light in photosynthetic organisms. Phytochromes are dimeric proteins with each monomer covalently attached with a bilin chromophore [PMID 16387836, 20534495]. The plant bilin chromophore (3E)-phytochromobilin is synthesized from heme in the chloroplast. The assembly of phytochrome occurs in the cytoplasm. The committed step in phytochromobilin biosynthesis is catalyzed by heme oxygenase (HO). Although HOs with other regiospecificities were known from bacteria and insects, the Arabidopsis HOs were shown to only produce biliverdin (BV) IXalpha isomer from heme [PMID 19860740]. BV is subsequently reduced in plants to (3Z)- and (3E)-phytochromobilin [PMID 7744741]. It's not clear whether the isomerization of (3Z) to (3E)-phytochromobilin is enzyme catalyzed or spontaneous. Different BV reductases with unique double bond specificities found in different organisms divert BV to distinct end products, such as bilirubin in mammals, phycocyanobilin and phycoerythrobilin in cyanobacteria and red algae, and phytochromobilin in plants and green algae [PMID 11283349].

Reaction steps:
1. protoheme + 3 dioxygen + 6 reduced ferredoxin [iron-sulfur] cluster + 8 H+ => biliverdin-IX-α + Fe2+ + carbon monoxide + 6 oxidized ferredoxin [iron-sulfur] cluster + 3 H2O (EC 1.14.15.20; RXN-17523)
   enzyme: heme oxygenase, encoded by DCA38608, DCA49608
2. biliverdin-IX-α + 2 reduced ferredoxin [iron-sulfur] cluster + 2 H+ => (3Z)-phytochromobilin + 2 oxidized ferredoxin [iron-sulfur] cluster (EC 1.3.7.4; 1.3.7.4-RXN)
   enzyme: phytochromobilin:ferredoxin oxidoreductase, encoded by DCA26490
3. (3Z)-phytochromobilin => (3E)-phytochromobilin (EC 5.2.1; RXN-13968)
   no enzyme is linked to this step in the database

Genes (3): DCA38608, DCA49608, DCA26490
